Organism: Sisymbrium irio
Source: PlantRegMap
Method: promoter scan with the factor's binding motif, no further support

Genes with the motif in their promoter (321):
676705634 676767880 676757768 676713330 676710344 676771686 676751370 676695148 676791582 676752640 676764602 676793292 676734190 676794842 676695890 676722980 676711536 676783690 676733212 676705284 676712292 676732274 676791546 676732448 676707280
676703562 676733830 676743974 676696626 676720088 676788434 676716922 676751984 676726368 676699496 676776768 676713826 676775486 676731504 676716860 676723922 676787730 676767810 676704728 676754188 676785082 676748060 676769514 676761974 676734304
676706382 676697624 676730614 676772260 676763528 676784330 676763058 676765414 676707846 676744682 676759972 676740822 676701562 676699178 676791296 676793158 676768116 676794958 676713380 676793340 676726512 676767288 676764930 676697298 676747310
676783054 676741980 676784206 676788994 676754656 676713420 676724232 676793574 676768598 676710354 676775144 676715072 676720066 676727370 676748742 676769572 676695168 676764530 676700966 676695356 676697424 676738468 676761308 676714026 676786404
676767076 676731438 676740308 676750396 676723802 676776538 676771594 676697638 676757654 676759998 676732956 676776526 676706496 676702682 676720360 676764872 676779702 676708960 676716342 676757208 676773622 676774330 676791984 676706376 676783870
676753094 676695658 676700674 676697692 676722328 676788874 676741938 676728338 676792874 676700072 676783298 676699244 676712644 676729380 676727368 676697404 676720098 676717532 676793900 676698062 676794064 676716242 676784974 676703068 676697148
676698754 676777754 676730872 676714118 676761808 676696100 676699050 676717882 676786526 676721164 676789754 676698652 676748018 676751228 676786446 676713352 676719130 676749718 676741846 676779602 676752268 676723060 676717594 676746324 676703596
676707638 676739092 676720136 676738174 676717556 676731980 676741798 676783454 676705552 676751330 676767932 676702616 676731992 676759074 676789820 676712036 676730612 676758588 676780482 676764960 676721518 676770332 676792858 676751188 676709388
676728524 676728622 676715148 676698750 676720096 676777328 676726222 676711708 676772584 676706856 676740944 676724518 676765590 676728688 676742516 676704404 676709046 676724132 676732046 676715604 676764220 676722978 676783262 676780576 676707488
676722300 676726388 676762296 676771966 676733214 676716312 676697900 676710194 676774928 676762292 676707150 676790306 676742710 676765358 676721830 676695642 676747536 676705692 676770020 676769190 676706686 676794840 676750856 676706120 676701770
676760000 676793156 676703100 676767100 676788030 676764816 676745546 676703194 676716804 676781268 676719520 676760236 676699760 676719622 676758376 676699988 676734314 676712336 676775230 676726452 676750216 676758600 676779710 676752968 676695240
676785470 676749796 676783452 676696544 676789558 676790456 676726224 676767008 676781596 676750980 676763318 676706602 676699730 676717686 676705252 676769284 676740390 676708660 676757936 676696690 676695582 676696192 676729562 676748546 676793998
676711968 676771002 676750218 676786680 676704606 676734456 676792872 676773252 676748788 676703680 676771276 676742974 676758372 676723074 676759736 676776770 676719224 676708654 676778706 676727712 676747308

Regulon: 676723186 targets
